External stimuli response > salinity > gibberellin-abscisic acid signalling pathways crosstalk > ubiquitin protein ligase (XERICO)
Punica granatum, MapMan bin assignment (PLAZA 5.0)

Identifier: 26.6.2.2
Parent bin: External stimuli response > salinity > gibberellin-abscisic acid signalling pathways crosstalk

Genes assigned to this bin (1):
- PGR031G0107
